One subsystem of EMBL GEMs Sinomonas atrocyanea KCTC 3377, a genome-scale metabolic model of Sinomonas atrocyanea KCTC 3377: 79 reactions and 49 genes.
The model file names no subsystems; reactions are grouped by the subsystem or pathway that their identifiers have in BiGG, VMH, KEGG or MetaCyc, so a group may be only a fragment of its pathway.

1. Adenosine deaminase, EC 3.5.4.4
   Adenosine + H+ + H2O → Inosine + Ammonium  (cytosol)
   Genes: WP_066496518.1 or WP_066496868.1

2. Inosine hydrolase, EC 3.2.2.8
   H2O + Inosine → Hypoxanthine + D-Ribose  (cytosol)
   Genes: WP_066502292.1

3. Hypoxanthine dehydrogenase, EC 1.17.1.4
   H2O + Hypoxanthine + NAD+ → H+ + NADH + Xanthine  (cytosol)
   Genes: WP_066499762.1 or WP_084249792.1

4. Purine-nucleoside phosphorylase (Xanthosine), EC 2.4.2.1
   Phosphate + Xanthosine ⇌ Alpha-D-Ribose 1-phosphate + Xanthine  (cytosol)
   Genes: WP_066497035.1

5. Purine-nucleoside phosphorylase (Adenosine), EC 2.4.2.1
   Adenosine + Phosphate ⇌ Adenine + Alpha-D-Ribose 1-phosphate  (cytosol)
   Genes: WP_066497035.1

6. Adenine phosphoribosyltransferase, EC 2.4.2.8
   Adenine + 5-Phospho-alpha-D-ribose 1-diphosphate → AMP + Diphosphate  (cytosol)
   Genes: WP_084249743.1

7. Purine-nucleoside phosphorylase (Deoxyadenosine), EC 2.4.2.1
   Deoxyadenosine + Phosphate ⇌ 2-Deoxy-D-ribose 1-phosphate + Adenine  (cytosol)
   Genes: WP_066497035.1

8. Purine-nucleoside phosphorylase (Deoxyguanosine), EC 2.4.2.4
   Deoxyguanosine + Phosphate ⇌ 2-Deoxy-D-ribose 1-phosphate + Guanine  (cytosol)
   Genes: WP_066497035.1

9. Purine-nucleoside phosphorylase (Deoxyinosine), EC 2.4.2.4
   Deoxyinosine + Phosphate ⇌ 2-Deoxy-D-ribose 1-phosphate + Hypoxanthine  (cytosol)
   Genes: WP_066497035.1

10. Thymidine phosphorylase, EC 2.4.2.4
   Phosphate + Thymidine ⇌ 2-Deoxy-D-ribose 1-phosphate + Thymine  (cytosol)
   Genes: WP_066496866.1

11. Hypoxanthine phosphoribosyltransferase (Hypoxanthine), EC 2.4.2.8
   Hypoxanthine + 5-Phospho-alpha-D-ribose 1-diphosphate → IMP + Diphosphate  (cytosol)
   Genes: WP_066494525.1

12. Purine-nucleoside phosphorylase (Inosine), EC 2.4.2.15
   Inosine + Phosphate ⇌ Hypoxanthine + Alpha-D-Ribose 1-phosphate  (cytosol)
   Genes: WP_066497035.1

13. Purine-nucleoside phosphorylase (Guanosine), EC 2.4.2.15
   Guanosine + Phosphate ⇌ Guanine + Alpha-D-Ribose 1-phosphate  (cytosol)
   Genes: WP_066497035.1

14. Guanine deaminase, EC 3.5.4.3
   Guanine + H+ + H2O → Ammonium + Xanthine  (cytosol)
   Genes: WP_066494208.1 or WP_066499758.1

15. Xanthine dehydrogenase, EC 1.17.1.4
   H2O + NAD+ + Xanthine → H+ + NADH + Urate  (cytosol)
   Genes: WP_066499762.1 or WP_084249792.1

16. Guanine phosphoribosyltransferase, EC 2.4.2.8
   Guanine + 5-Phospho-alpha-D-ribose 1-diphosphate → GMP + Diphosphate  (cytosol)
   Genes: WP_066494525.1 or WP_084249743.1

17. Guanylate kinase (GMP:ATP), EC 2.7.4.8
   ATP + GMP ⇌ ADP + GDP  (cytosol)
   Genes: WP_066497903.1

18. Pyrimidine-nucleoside phosphorylase (uracil), EC 2.4.2.3
   Phosphate + Uridine ⇌ Alpha-D-Ribose 1-phosphate + Uracil  (cytosol)

19. Pyrimidine oxygenase
   H+ + NADH + O2 + Uracil → NAD+ + Ureidoacrylate peracid  (cytosol)

20. Peroxyureidoacrylate hydrolase, EC 3.5.1.110
   H2O + Ureidoacrylate peracid → Carbamate + H+ + Peroxyaminoacrylate  (cytosol)
   Genes: WP_066496337.1

21. Carbamate deaminase, EC 4.2.1.104
   Carbamate + 2 H+ → CO2 + Ammonium  (cytosol)
   Genes: none (spontaneous)

22. Peroxyaminoacrylate reductase
   NADH + Peroxyaminoacrylate → 3-Aminoacrylate + H2O + NAD+  (cytosol)
   Genes: WP_066501135.1

23. 3-aminoacrylate hydrolase, EC 3.5.1.-
   3-Aminoacrylate + H+ + H2O → Malonate semialdehyde + Ammonium  (cytosol)
   Genes: WP_066499772.1

24. Uracil phosphoribosyltransferase, EC 2.4.2.9
   5-Phospho-alpha-D-ribose 1-diphosphate + Uracil → Diphosphate + UMP  (cytosol)
   Genes: WP_066495122.1 or WP_066497917.1

25. UMP kinase, EC 2.7.4.4
   ATP + UMP ⇌ ADP + UDP  (cytosol)
   Genes: WP_066494539.1 or WP_066502191.1 or WP_066502270.1

26. Adenylate kinase, EC 2.7.4.3
   AMP + ATP ⇌ 2 ADP  (cytosol)
   Genes: WP_066499487.1

27. Adentylate kinase (GTP), EC 2.7.4.4
   AMP + GTP ⇌ ADP + GDP  (cytosol)
   Genes: WP_066499487.1

28. ATP amine hydrolysis (spontaneous), EC 3.5.4.18
   ATP + H+ + H2O → ITP + Ammonium  (cytosol)
   Genes: none (spontaneous)

29. Adentylate kinase (ITP)
   AMP + ITP ⇌ ADP + IDP  (cytosol)
   Genes: WP_066499487.1

30. Nucleoside-triphosphatase (ITP), EC 3.6.1.5
   H2O + ITP → H+ + IDP + Phosphate  (cytosol)
   Genes: WP_066498638.1

31. Nucleoside triphosphate pyrophosphorylase (itp), EC 3.6.1.8
   H2O + ITP → H+ + IMP + Diphosphate  (cytosol)
   Genes: WP_066498475.1

32. Cytosine deaminase, EC 3.5.4.1
   Cytosine + H+ + H2O → Ammonium + Uracil  (cytosol)
   Genes: WP_066495119.1 or WP_066496319.1

33. Cytidine deaminase, EC 3.5.4.5
   Cytidine + H+ + H2O → Ammonium + Uridine  (cytosol)
   Genes: WP_066496865.1

34. Uridine kinase  ATPUridine, EC 2.7.1.48
   ATP + Uridine → ADP + H+ + UMP  (cytosol)
   Genes: WP_066494357.1

35. Uridine kinase (GTP:Uridine), EC 2.7.1.48
   GTP + Uridine → GDP + H+ + UMP  (cytosol)
   Genes: WP_066494357.1

36. ATP:cytidine 5'-phosphotransferase, EC 2.7.1.48
   ATP + Cytidine → ADP + CMP + H+  (cytosol)
   Genes: WP_066494357.1

37. Cytidine kinase (GTP), EC 2.7.1.48
   Cytidine + GTP → CMP + GDP + H+  (cytosol)
   Genes: WP_066494357.1

38. Cytidylate kinase (CMP), EC 2.7.4.25
   ATP + CMP ⇌ ADP + CDP  (cytosol)
   Genes: WP_066494539.1 or WP_066502270.1

39. Nucleoside-diphosphate kinase (ATP:CDP), EC 2.7.4.6
   ATP + CDP ⇌ ADP + CTP  (cytosol)
   Genes: WP_066498174.1

40. Nucleoside-triphosphatase (CTP), EC 3.6.1.5
   CTP + H2O → CDP + H+ + Phosphate  (cytosol)
   Genes: WP_066498638.1

41. Ribonucleoside-diphosphate reductase (CDP), EC 1.17.4.1
   CDP + Reduced thioredoxin → DCDP + H2O + Oxidized thioredoxin  (cytosol)
   Genes: WP_066498385.1 or (WP_066498106.1 and WP_066502373.1)

42. Cytidylate kinase (dCMP), EC 2.7.4.25
   ATP + DCMP ⇌ ADP + DCDP  (cytosol)
   Genes: WP_066502270.1

43. Nucleoside-diphosphate kinase (ATP:dCDP), EC 2.7.4.6
   ATP + DCDP ⇌ ADP + DCTP  (cytosol)
   Genes: WP_066498174.1

44. DCTP deaminase, EC 3.5.4.13
   DCTP + H+ + H2O → DUTP + Ammonium  (cytosol)
   Genes: WP_066500585.1

45. DUTP diphosphatase, EC 3.6.1.23
   DUTP + H2O → DUMP + H+ + Diphosphate  (cytosol)
   Genes: WP_066497510.1 or WP_084249371.1

46. Thymidylate synthase, EC 2.1.1.45
   DUMP + 5,10-Methylenetetrahydrofolate → 7,8-Dihydrofolate + DTMP  (cytosol)
   Genes: WP_066499653.1

47. DTMP kinase, EC 2.7.4.9
   ATP + DTMP ⇌ ADP + DTDP  (cytosol)
   Genes: WP_066495461.1

48. Nucleoside-diphosphate kinase (ATP:dTDP), EC 2.7.4.6
   ATP + DTDP ⇌ ADP + DTTP  (cytosol)
   Genes: WP_066498174.1

49. Nucleoside triphosphate pyrophosphorylase (dttp), EC 3.6.1.19
   DTTP + H2O → DTMP + H+ + Diphosphate  (cytosol)
   Genes: WP_084249371.1

50. Uridylate kinase (dUMP), EC 2.7.4.9
   ATP + DUMP ⇌ ADP + DUDP  (cytosol)
   Genes: WP_066495461.1 or WP_066502270.1

51. Nucleoside-diphosphate kinase (ATP:dUDP), EC 2.7.4.6
   ATP + DUDP ⇌ ADP + DUTP  (cytosol)
   Genes: WP_066498174.1

52. Nucleoside triphosphate pyrophosphorylase (dctp), EC 3.6.1.65
   DCTP + H2O → DCMP + H+ + Diphosphate  (cytosol)
   Genes: WP_066502246.1 or WP_066502658.1 or WP_084249371.1

53. Nucleoside triphosphate pyrophosphorylase (ctp), EC 3.6.1.8
   CTP + H2O → CMP + H+ + Diphosphate  (cytosol)
   Genes: WP_066502246.1 or WP_066502658.1 or WP_084249371.1

54. Deoxyadenosine deaminase, EC 3.5.4.4
   Deoxyadenosine + H+ + H2O → Deoxyinosine + Ammonium  (cytosol)
   Genes: WP_066496518.1

55. Diguanylate cyclase
   2 GTP → 2 Diphosphate + Cyclic diguanosine monophosphate  (cytosol)
   Genes: WP_066495475.1 or WP_066496564.1 or WP_066499367.1 or WP_066502762.1 or WP_084249282.1 or WP_084249560.1

56. GTP diphosphohydrolase, EC 3.6.1.5
   GTP + 2 H2O → GMP + 2 H+ + 2 Phosphate  (cytosol)
   Genes: WP_084249452.1

57. GTP amine hydrolysis (spontaneous)
   GTP + H+ + H2O → Ammonium + XTP  (cytosol)
   Genes: none (spontaneous)

58. Nucleoside triphosphate pyrophosphorylase (xtp), EC 3.6.1.66
   H2O + XTP → H+ + Diphosphate + Xanthosine 5'-phosphate  (cytosol)
   Genes: WP_066498475.1

59. Linear diguanylate phosphodiesterase
   H2O + 5-Phosphoguanylyl(3->5)guanosine → 2 GMP + H+  (cytosol)

60. Nucleoside-diphosphate kinase (ATP:GDP), EC 2.7.4.6
   ATP + GDP ⇌ ADP + GTP  (cytosol)
   Genes: WP_066498174.1

61. Nucleoside-diphosphate kinase (ATP:UDP), EC 2.7.4.6
   ATP + UDP ⇌ ADP + UTP  (cytosol)
   Genes: WP_066498174.1

62. Nucleoside triphosphate pyrophosphorylase (utp), EC 3.6.1.8
   H2O + UTP → H+ + Diphosphate + UMP  (cytosol)
   Genes: WP_084249371.1

63. Nicotinate-nucleotide adenylyltransferase, EC 2.7.7.18
   ATP + H+ + Nicotinate D-ribonucleotide ⇌ Deamino-NAD+ + Diphosphate  (cytosol)
   Genes: WP_084249467.1

64. Nucleoside-triphosphatase (GTP), EC 3.6.5.6
   GTP + H2O → GDP + H+ + Phosphate  (cytosol)
   Genes: WP_066498638.1

65. Nucleoside triphosphate pyrophosphorylase (gtp), EC 3.6.1.8
   GTP + H2O → GMP + H+ + Diphosphate  (cytosol)
   Genes: WP_084249371.1

66. Nucleoside triphosphate pyrophosphorylase (atp), EC 3.6.1.8
   ATP + H2O → AMP + H+ + Diphosphate  (cytosol)
   Genes: WP_084249371.1

67. Nucleoside triphosphate tripolyhydrolase
   GTP + H2O → Guanosine + Inorganic triphosphate  (cytosol)
   Genes: WP_084249403.1

68. Ribonucleoside-diphosphate reductase (ADP), EC 1.17.4.1
   ADP + Reduced thioredoxin → DADP + H2O + Oxidized thioredoxin  (cytosol)
   Genes: WP_066498385.1

69. Deoxyadenylate kinase, EC 2.7.4.3
   ATP + DAMP ⇌ ADP + DADP  (cytosol)
   Genes: WP_066499487.1 or WP_066501720.1

70. Nucleoside-diphosphate kinase (ATP:dADP), EC 2.7.4.6
   ATP + DADP ⇌ ADP + DATP  (cytosol)
   Genes: WP_066498174.1

71. Nucleoside triphosphate pyrophosphorylase (datp), EC 3.6.1.19
   DATP + H2O → DAMP + H+ + Diphosphate  (cytosol)
   Genes: WP_084249371.1

72. Ribonucleoside-diphosphate reductase (GDP), EC 1.17.4.1
   GDP + Reduced thioredoxin → DGDP + H2O + Oxidized thioredoxin  (cytosol)
   Genes: WP_066498385.1 or (WP_066498106.1 and WP_066502373.1)

73. Deoxyguanylate kinase (dGMP:ATP), EC 2.7.4.8
   ATP + DGMP ⇌ ADP + DGDP  (cytosol)
   Genes: WP_066497903.1

74. Nucleoside-diphosphate kinase (ATP:dGDP), EC 2.7.4.6
   ATP + DGDP ⇌ ADP + DGTP  (cytosol)
   Genes: WP_066498174.1

75. Nucleoside triphosphate pyrophosphorylase (dgtp), EC 3.6.1.19
   DGTP + H2O → DGMP + H+ + Diphosphate  (cytosol)
   Genes: WP_084249371.1

76. Nucleoside triphosphate tripolyhydrolase, EC 3.1.5.1
   DGTP + H2O → Deoxyguanosine + Inorganic triphosphate  (cytosol)
   Genes: WP_084249403.1

77. Ribonucleoside-diphosphate reductase (UDP), EC 1.17.4.1
   Reduced thioredoxin + UDP → DUDP + H2O + Oxidized thioredoxin  (cytosol)
   Genes: WP_066498385.1

78. Ribonucleoside-triphosphate reductase (GTP) (flavodoxin)
   GTP + Flavodoxin (reduced) - obsolete → DGTP + H2O + Flavodoxin (oxidized) - obsolete  (cytosol)

79. Thymidine kinase (ATP:thymidine), EC 2.7.1.21
   ATP + Thymidine → ADP + DTMP + H+  (cytosol)
   Genes: WP_066497502.1

Genes: WP_066499772.1, WP_066496518.1, WP_066496868.1, WP_066499487.1, WP_084249743.1, WP_066495119.1, WP_066496319.1, WP_066496865.1, WP_066494357.1, WP_066494539.1, WP_066502270.1, WP_066501720.1, WP_066500585.1, WP_066497903.1, WP_066495475.1, WP_066496564.1, WP_066499367.1, WP_066502762.1, WP_084249282.1, WP_084249560.1, WP_066495461.1, WP_066497510.1, WP_084249371.1, WP_084249452.1, WP_066494208.1, WP_066499758.1, WP_066494525.1, WP_066499762.1, WP_084249792.1, WP_066502292.1, WP_066498174.1, WP_084249467.1, WP_066498638.1, WP_066498475.1, WP_066502246.1, WP_066502658.1, WP_084249403.1, WP_066501135.1, WP_066497035.1, WP_066498385.1, WP_066498106.1, WP_066502373.1, WP_066497502.1, WP_066496866.1, WP_066499653.1, WP_066502191.1, WP_066495122.1, WP_066497917.1, WP_066496337.1

Subsystem: Nucleotide Salvage Pathway